Lipopolysaccharide biosynthesis in Sideroxydans lithotrophicus ES-1

Class: Bacterial outer membrane biogenesis. Proteins placed by automatic annotation (unreviewed entries).

Member: 3-deoxy-8-phosphooctulonate synthase (EC 2.5.1.55). Genes: kdsA (Slit_1885, D5CT28)
  D-arabinose 5-phosphate + phosphoenolpyruvate + H2O = 3-deoxy-alpha-D-manno-2-octulosonate-8-phosphate + phosphate [RHEA:14053]
Member: 3-deoxy-manno-octulosonate cytidylyltransferase (EC 2.7.7.38). Genes: kdsB (Slit_1362, D5CRL3)
  3-deoxy-alpha-D-manno-oct-2-ulosonate + CTP = CMP-3-deoxy-beta-D-manno-octulosonate + diphosphate [RHEA:23448]
